UDP-alpha-D-glucuronate biosynthesis in Exiguobacterium sp. AT1b

Class: Nucleotide-sugar biosynthesis. Proteins placed by automatic annotation (unreviewed entries).

Sub-pathway: UDP-alpha-D-glucuronate from UDP-alpha-D-glucose
Step 1 of 1: UDP-glucose 6-dehydrogenase (EC 1.1.1.22). Genes: EAT1b_1174 (C4L709)
  UDP-alpha-D-glucose + 2 NAD(+) + H2O = UDP-alpha-D-glucuronate + 2 NADH + 3 H(+) [RHEA:23596]
